Glycolysis in Marinobacterium halophilum

Class: Carbohydrate degradation. Proteins placed by automatic annotation (unreviewed entries).

Sub-pathway: D-glyceraldehyde 3-phosphate and glycerone phosphate from D-glucose
Step 2 of 4: glucose-6-phosphate isomerase (EC 5.3.1.9). Genes: pgi (CLV44_115110, A0A2P8ETZ6)
  alpha-D-glucose 6-phosphate = beta-D-fructose 6-phosphate [RHEA:11816]
Step 3 of 4: 6-phosphofructokinase (EC 2.7.1.11). Genes: pfkA (CLV44_111118, A0A2P8EW55)
  beta-D-fructose 6-phosphate + ATP = beta-D-fructose 1,6-bisphosphate + ADP + H(+) [RHEA:16109]
Step 4 of 4: fructose-bisphosphate aldolase (EC 4.1.2.13). Genes: CLV44_110139 (A0A2P8EWX7)
  beta-D-fructose 1,6-bisphosphate = D-glyceraldehyde 3-phosphate + dihydroxyacetone phosphate [RHEA:14729]

Sub-pathway: D-glyceraldehyde 3-phosphate from glycerone phosphate
Step 1 of 1: triose-phosphate isomerase (EC 5.3.1.1). Genes: tpiA (CLV44_12640, A0A2P8EM37)
  D-glyceraldehyde 3-phosphate = dihydroxyacetone phosphate [RHEA:18585]

Sub-pathway: pyruvate from D-glyceraldehyde 3-phosphate
Step 2 of 5: phosphoglycerate kinase (EC 2.7.2.3). Genes: pgk (CLV44_110138, A0A2P8EWW2)
  (2R)-3-phosphoglycerate + ATP = (2R)-3-phospho-glyceroyl phosphate + ADP [RHEA:14801]
Step 3 of 5: phosphoglycerate mutase (2,3-diphosphoglycerate-dependent) (EC 5.4.2.11); phosphoglycerate mutase (2,3-diphosphoglycerate-independent) (EC 5.4.2.12). Genes: gpmI (CLV44_1108, A0A2P8EWH7)
  (2R)-2-phosphoglycerate = (2R)-3-phosphoglycerate [RHEA:15901]
Step 4 of 5: phosphopyruvate hydratase (EC 4.2.1.11). Genes: eno (CLV44_12168, A0A2P8ER59)
  (2R)-2-phosphoglycerate = phosphoenolpyruvate + H2O [RHEA:10164]
Step 5 of 5: pyruvate kinase (EC 2.7.1.40). Genes: CLV44_108138 (A0A2P8EY64)
  pyruvate + ATP = phosphoenolpyruvate + ADP + H(+) [RHEA:18157]
